Fatty acid reduction for biolumincescence in Streptomyces yokosukanensis

Class: Lipid metabolism. Proteins placed by automatic annotation (unreviewed entries).

Member: long-chain-fatty-acyl-CoA reductase (EC 1.2.1.50). Genes: AQI95_05290 (A0A101PDF1)
  a long-chain fatty aldehyde + NADP(+) + CoA = a long-chain fatty acyl-CoA + NADPH + H(+) [RHEA:15437]
